Lipopolysaccharide Biosynthesis / Recycling in Streptomyces cacaoi subsp cacaoi NRRL B 1220
Subsystem of EMBL GEMs Streptomyces cacaoi subsp cacaoi NRRL B 1220, a genome-scale metabolic model of Streptomyces cacaoi subsp cacaoi NRRL B 1220. It holds 4 reactions.
The model file names no subsystems; reactions are grouped by the subsystem or pathway that their identifiers have in BiGG, VMH, KEGG or MetaCyc, so a group may be only a fragment of its pathway.

reaction | equation | compartment | EC | gene rule | PMID
Galactosyltransferase LPS O antigen biosynthesis | Undecaprenyl phosphate + UDPgalactose -> UMP + Undecaprenyl-diphosphate-galactose | cytosol | - | - | -
Rhamnosyl transferase LPS O antigen biosynthesis | DTDP-L-rhamnose + Undecaprenyl-diphosphate-galactose -> DTDP + H+ + Undecaprenyl-diphosphate-galactose-rhamnose | cytosol | - | - | -
Mannosyl transferase LPS O antigen biosynthesis | GDP-D-mannose + Undecaprenyl-diphosphate-galactose-rhamnose -> GDP + H+ + Undecaprenyl-diphosphate-galactose-rhamnose-mannose | cytosol | - | - | -
Abequosyl transferase LPS O antigen biosynthesis | Undecaprenyl-diphosphate-galactose-rhamnose-mannose + CDP-abequose -> CDP + H+ + Undecaprenyl diphosphate galactose-rhamnose-mannose-abequose | cytosol | - | - | -